Pathway: Taurine and hypotaurine metabolism - Ferribacterium limneticum
KEGG pathway fle00430
Organism: Ferribacterium limneticum (Prokaryotes > Bacteria > Betaproteobacteria > Ferribacterium)
Genes are placed on KEGG's reference pathway by orthology. The organism may not use every step.
Class: Metabolism > Metabolism of other amino acids

## Phosphate acetyltransferase-acetate kinase pathway, acetyl-CoA => acetate (module M00579, complete in this genome)
1. Acetyl-CoA <=> Acetyl phosphate. Acetyl-CoA + Orthophosphate <=> CoA + Acetyl phosphate (R00230, EC 2.3.1.8). Catalysed by phosphate acetyltransferase: KI610_05065.
2. Acetyl phosphate <=> Acetate. ATP + Acetate <=> ADP + Acetyl phosphate (R00315, EC 2.7.2.1). Catalysed by acetate kinase: KI610_05060, KI610_15385.

## Modules complete in this genome
- Phosphate acetyltransferase-acetate kinase pathway, acetyl-CoA => acetate (M00579)
